# Cell cycle organisation > DNA replication > endoreduplication > somatic DNA topoisomerase VI complex > subunit TOP6A

Organism: Phyllostachys edulis
Source: MapMan bin assignment (PLAZA 5.0)

Genes assigned to this bin (2):
- PH02Gene00104
- PH02Gene18609

Identifier: 13.2.6.1.1
Parent bin: Cell cycle organisation > DNA replication > endoreduplication > somatic DNA topoisomerase VI complex
